pyrimidine ribonucleosides salvage I

Organism: Zea mays B97
Source: MaizeGDB_E2P2_B97 E2P2 pathway table (computationally predicted pathway/genome database)

Steps:
1. H+ + H2O + cytidine => uridine + ammonium (EC 3.5.4.5; CYTIDEAM2-RXN)
   enzyme: cytidine deaminase, encoded by Zm00018ab160270, Zm00018ab379150
2. uridine + ATP => H+ + UMP + ADP (EC 2.7.1.48; URIDINEKIN-RXN)
   enzyme: uridine/cytidine kinase, encoded by Zm00018ab013110, Zm00018ab038400, Zm00018ab104950, Zm00018ab139910, Zm00018ab143810, Zm00018ab186450, Zm00018ab218210, Zm00018ab238160, Zm00018ab262200, Zm00018ab441340, Zm00018ab441360
3. cytidine + ATP => CMP + ADP + H+ (EC 2.7.1.48, 2.7.1.213; CYTIKIN-RXN)
   no enzyme is linked to this step in the database

Genes (13): Zm00018ab160270, Zm00018ab379150, Zm00018ab013110, Zm00018ab038400, Zm00018ab104950, Zm00018ab139910, Zm00018ab143810, Zm00018ab186450, Zm00018ab218210, Zm00018ab238160, Zm00018ab262200, Zm00018ab441340, Zm00018ab441360

Identifier: PWY-7193
Pathway class: Pyrimidine Nucleotide Salvage
Linked pathways: CMP -> CMP phosphorylation; UMP -> UTP and CTP de novo biosynthesis
Evidence in the reference record: experimental

Summary (from the reference record of this pathway):
General Background The essential ribonucleoside triphosphates (UTP and CTP) can be synthesized either de novo (see superpathway of pyrimidine ribonucleotides de novo biosynthesis) or by utilizing free pyrimidine bases (uracil and cytosine) or their nucleosides (uridine and cytidine) by importing them from the environment. Both free bases and nucleosides can be imported into the cell by specialized transporters [PMID 8982282, 22616996, 22857534]. On the other hand, nucleotides (which are phosphorylated) can not be imported due to their negative charge, and thus can not be salvaged from the environment. Salvage is very important for many types of organisms and cells. Studies with the plant Arabidopsis thaliana showed that uracil salvage is necessary for early development [PMID 19563437] and that uridine salvage plays a crucial role in photoassimilate allocation and partioning [PMID 21828290]. The inability to salvage uracil caused a light-dependent dramatic pale-green to albino phenotype, dwarfism and the inability to produce viable progeny in loss-of-function mutants [PMID 19563437]. In mammals it is generally accepted that only the liver and kidney maintain de novo pyrimidine and purine synthesis, and supply other tissues and organs, including the brain, with pyrimidine nucleosides (mainly uridine) and purine nucleosides and bases for nucleotide synthesis [PMID 11782482, 15772079, 16769123]. Any of the pyrimidine bases and pyrimidine nucleosides can in theory serve as a total source of pyrimidine for ribonucleoside triphosphates biosynthesis (and subsequently for deoxyribonucleoside triphosphates synthesis). It is well documented that yeast prefer to salvage nucleobases, while animals prefer the salvage of nucleosides. About This Pathway The key enzyme in this salvage pathway is uridine-cytidine kinase (also known as uridine kinase, EC 2.7.1.48). This enzyme catalyzes the phosphorylation of the nucleosides uridine and cytidine to their monophosphate forms. The enzyme is found in archaea, bacteria, fungi, plants and animals, although some differences exists among the enzymes. For example, the enzyme from Escherichia coli prefers GTP as the phosphate donor [PMID 211379], while the mammalian enzyme prefers ATP. The enzymes from Arabidopsis thaliana are dual-domain proteins, with the second domain resembling EC 2.4.2.9, uracil phosphoribosyltransferase, although they were shown to lack such activity [PMID 19563437]. Another enzyme that participates in the salvage of nucleosides is cytidine deaminase (EC 3.5.4.5). It has been shown in Escherichia coli that exogenously supplied cytidine is not directly converted to CMP. Instead, a very active cytidine deaminase converts it rapidly to uridine, which is phosphorylated to UMP, and eventually converted to UTP and CTP. However, exogenously supplied cytidine will be phosphorylated to CMP if cytidine deaminase is blocked by mutation. This pathway was shown to be the exclusive pyrimidine ribonucleoside salvage pathway operating in potato tubers [PMID 12244448].
